Folate biosynthesis in Sedimentibacter zth1

Genome GCF_017352195.1 (Tissierellia); 2 of 9 orthologous groups present.

- NIF3, GTP cyclohydrolase II (COG0327; EC 3.5.4.16): JYG23_RS05100 (WP_207237471.1, 261 aa)
- FolC, Folylpolyglutamate synthase/Dihydrofolate synthase (COG0285; EC 6.3.2.12;EC 6.3.2.17): JYG23_RS00865 (WP_207236580.1, 435 aa)
Not found in this genome: FolE (COG0302), FolE2 (COG1469), PhoA (COG1785), FolB (COG1539), FolK (COG0801), FolP (COG0294), FolA (COG0262)
